Sesquiterpenoid and triterpenoid biosynthesis - Acidothermus cellulolyticus
KEGG pathway ace00909
Organism: Acidothermus cellulolyticus (Prokaryotes > Bacteria > Actinomycetota > Acidothermus)
Genes are placed on KEGG's reference pathway by orthology. The organism may not use every step.
Class: Metabolism > Metabolism of terpenoids and polyketides

Sesquiterpenoids (C15 terpenoids) are a group of terpenoids consisting of three isoprene units. They are derive from farnesyl diphosphate (FPP) and can be cyclized to produce various skeletal structures. Sesquiterpenoid biosynthesis begins with the loss of diphosphate from FPP under the action of sesquiterpene synthesis enzymes, generating an allylic cation that is highly susceptible to intramolecular attacks. Cyclization of the farnesyl cation may take place onto either of the remaining double bonds with the result that 6-, 10-, or 11-membered rings may be formed. Many sesquiterpenoids have been isolated from plants, fungi, marine organisms, and Streptomyces species. This map shows a few examples of acyclic and cyclic sesquiterpenoids.

## Reactions
* Squalene <=> Diploptene (R07322, EC 5.4.99.17). Catalysed by squalene-hopene/tetraprenyl-beta-curcumene cyclase: Acel_1697.
* Squalene => Diplopterol. Squalene + H2O <=> Diplopterol (R07323, EC 4.2.1.129). Catalysed by squalene-hopene/tetraprenyl-beta-curcumene cyclase: Acel_1697.
